Methylglyoxal Metabolism in Thioflexothrix psekupsii D3
Subsystem of EMBL GEMs Thioflexothrix psekupsii D3, a genome-scale metabolic model of Thioflexothrix psekupsii D3. It holds 3 reactions and 1 gene.
The model file names no subsystems; reactions are grouped by the subsystem or pathway that their identifiers have in BiGG, VMH, KEGG or MetaCyc, so a group may be only a fragment of its pathway.

1. Hydroxyacylglutathione hydrolase, EC 3.1.2.6
   H2O + (R)-S-Lactoylglutathione -> Reduced glutathione + H+ + D-Lactate  (cytosol)
   Genes: WP_086487414.1

2. Methylglyoxal synthase, EC 4.2.3.3
   Dihydroxyacetone phosphate -> Methylglyoxal + Phosphate  (cytosol)
   Genes: none (spontaneous)

3. L-Lactaldehyde:NADP+ 1-oxidoreductase, EC 1.2.1.49
   H+ + Methylglyoxal + NADPH -> L-Lactaldehyde + NADP+  (cytosol)